One subsystem of EMBL GEMs Paenibacillus ginsengihumi DSM 21568, a genome-scale metabolic model of Paenibacillus ginsengihumi DSM 21568: 3 reactions and 3 genes.
The model file names no subsystems; reactions are grouped by the subsystem or pathway that their identifiers have in BiGG, VMH, KEGG or MetaCyc, so a group may be only a fragment of its pathway.

reaction | equation | compartment | EC | gene rule | PMID
HPA permease | H+ [periplasm] + 3 Hydroxyphenylacetic acid [periplasm] → H+ [cytosol] + 3 Hydroxyphenylacetic acid [cytosol] | several | - | WP_019535417.1 or WP_026326879.1 | -
HPA monooxygenase | H+ + NADH + O2 + 3 Hydroxyphenylacetic acid → H2O + NAD+ + 3-4-Dihydroxyphenylacetate | cytosol | 1.14.14.9 | - | -
Phenylacetic acid transport via outer membrane porin | Phenylacetic acid [extracellular space] ⇌ Phenylacetic acid [periplasm] | several | - | WP_026326519.1 | -

Genes: WP_019535417.1, WP_026326879.1, WP_026326519.1

Subsystem: Aromatic Acid Breakdown